AGORA2 Enterococcus faecalis ERR2221228: Vitamin B2 metabolism
Organism: Enterococcus faecalis ERR2221228
5 reactions and 5 genes.

1. Ferroxidase (FERO), EC 1.16.3.1
   4 Fe2+ + 4 H+ + O2 -> 4 Fe3+ + 2 H2O  (cytosol)
   Genes: ERR2221228.contigs.RAST.CDS.1229

2. GTP diphosphokinase (GTPDPK), EC 2.7.6.5
   ATP + GTP -> AMP + Guanosine 3-diphosphate 5-triphosphate + H+  (cytosol)
   Genes: ERR2221228.contigs.RAST.CDS.1967 or ERR2221228.contigs.RAST.CDS.2351

3. 5-Nucleotidase (dTMP) (NTD5_a), EC 3.1.3.35, 3.1.3.5, 3.1.3.89
   H2O + NMN -> phosphate + N-Ribosylnicotinamide  (cytosol)
   Genes: ERR2221228.contigs.RAST.CDS.504

4. Riboflavin Kinase (RBFK), EC 2.7.1.26
   ATP + Riboflavin -> ADP + FMN + H+  (cytosol)
   Genes: ERR2221228.contigs.RAST.CDS.1362 and ERR2221228.contigs.RAST.CDS.1362

5. FMN Adenylyltransferase (FMNAT), EC 2.7.7.2
   ATP + FMN + H+ -> FAD + Diphosphate  (cytosol)
   Genes: ERR2221228.contigs.RAST.CDS.1362 and ERR2221228.contigs.RAST.CDS.1362